One subsystem of EMBL GEMs Legionella nautarum ATCC 49506, a genome-scale metabolic model of Legionella nautarum ATCC 49506: 9 reactions and 11 genes.
The model file names no subsystems; reactions are grouped by the subsystem or pathway that their identifiers have in BiGG, VMH, KEGG or MetaCyc, so a group may be only a fragment of its pathway.

1. Acetate kinase, EC 2.7.2.15
   Acetate + ATP <-> Acetyl phosphate + ADP  (cytosol)
   Genes: WP_058504630.1 or WP_058504963.1

2. Phosphotransacetylase, EC 2.3.1.8
   Acetyl-CoA + Phosphate <-> Acetyl phosphate + Coenzyme A  (cytosol)
   Genes: WP_058504629.1 or WP_058504962.1

3. Acetyl-CoA synthetase, EC 6.2.1.1
   Acetate + ATP + Coenzyme A -> Acetyl-CoA + AMP + Diphosphate  (cytosol)
   Genes: WP_058503540.1 or WP_058505075.1

4. Aldose reductase (acetol)
   Acetol + H+ + Nicotinamide adenine dinucleotide phosphate - reduced -> (S)-Propane-1,2-diol + Nicotinamide adenine dinucleotide phosphate  (cytosol)

5. Lactate racemase, EC 5.1.2.1
   L-Lactate <-> D-Lactate  (cytosol)

6. D-Lactaldehyde NAD+ oxidoreductase (glutathione-formylating)
   Reduced glutathione + D-Lactaldehyde + Nicotinamide adenine dinucleotide <-> H+ + (R)-S-Lactoylglutathione + Nicotinamide adenine dinucleotide - reduced  (cytosol)
   Genes: WP_058505231.1

7. Oxaloacetate decarboxylase, EC 4.1.1.3
   H+ + Oxaloacetate -> CO2 + Pyruvate  (cytosol)
   Genes: WP_058503156.1 or WP_058503491.1

8. Alcohol dehydrogenase  reverse rxn  acetaldehyde   ethanol, EC 1.1.1.71
   Acetaldehyde + H+ + Nicotinamide adenine dinucleotide - reduced -> Ethanol + Nicotinamide adenine dinucleotide  (cytosol)
   Genes: WP_058503168.1

9. Alcohol dehydrogenase (ethanol), EC 1.1.1.71
   Ethanol + Nicotinamide adenine dinucleotide <-> Acetaldehyde + H+ + Nicotinamide adenine dinucleotide - reduced  (cytosol)
   Genes: WP_058503168.1 or WP_058504710.1 or WP_058505231.1

Genes: WP_058504630.1, WP_058504963.1, WP_058503540.1, WP_058505075.1, WP_058503168.1, WP_058504710.1, WP_058505231.1, WP_058503156.1, WP_058503491.1, WP_058504629.1, WP_058504962.1

Subsystem: Pyruvate metabolism